One subsystem of EMBL GEMs Algoriphagus marinus am2, a genome-scale metabolic model of Algoriphagus marinus am2: 5 reactions and 5 genes.
The model file names no subsystems; reactions are grouped by the subsystem or pathway that their identifiers have in BiGG, VMH, KEGG or MetaCyc, so a group may be only a fragment of its pathway.

- L-Malate + NADP+ -> CO2 + NADPH + Pyruvate in the cytosol. Malic enzyme (NADP) (EC 1.1.1.40), encoded by WP_075351923.1.
- H2O + Diphosphate -> H+ + 2 Phosphate in the cytosol. Inorganic diphosphatase (EC 3.6.1.1), encoded by WP_075349168.1 or WP_075350200.1.
- H2O + Inorganic triphosphate -> H+ + Phosphate + Diphosphate in the cytosol. Inorganic triphosphatase (EC 3.6.1.25), encoded by WP_075349168.1.
- CO2 + H2O + Phosphoenolpyruvate -> H+ + Oxaloacetate + Phosphate in the cytosol. Phosphoenolpyruvate carboxylase (EC 4.1.1.31), encoded by WP_075352089.1.
- ATP + Oxaloacetate -> ADP + CO2 + Phosphoenolpyruvate in the cytosol. Phosphoenolpyruvate carboxykinase (EC 4.1.1.49), encoded by WP_075351088.1.

Subsystem: Anaplerotic Reactions